Ribosome - Buchananella felis
KEGG pathway bfy03010
Organism: Buchananella felis (Prokaryotes > Bacteria > Actinomycetota > Buchananella)
Genes are placed on KEGG's reference pathway by orthology. The organism may not use every step.
Only part of this genome's gene assignments is listed here.
Class: Genetic Information Processing > Translation

## Genes
- rplA (ABYF36_02730): large subunit ribosomal protein L1 [K02863]
- rplJ (ABYF36_02705): large subunit ribosomal protein L10 [K02864]
- rplK (ABYF36_02735): large subunit ribosomal protein L11 [K02867]
- rplN (ABYF36_05905): large subunit ribosomal protein L14 [K02874]
- rplO (ABYF36_05950): large subunit ribosomal protein L15 [K02876]
- rplP (ABYF36_05890): large subunit ribosomal protein L16 [K02878]
- rplQ (ABYF36_05995): large subunit ribosomal protein L17 [K02879]
- rplR (ABYF36_05935): large subunit ribosomal protein L18 [K02881]
- rplT (ABYF36_07610): large subunit ribosomal protein L20 [K02887]
- rplU (ABYF36_07720): large subunit ribosomal protein L21 [K02888]
- rplV (ABYF36_05880): large subunit ribosomal protein L22 [K02890]
- rplW (ABYF36_05865): large subunit ribosomal protein L23 [K02892]
- rplX (ABYF36_05910): large subunit ribosomal protein L24 [K02895]
- rpmA (ABYF36_07725): large subunit ribosomal protein L27 [K02899]
- rpmB (ABYF36_07625): large subunit ribosomal protein L28 [K02902]
- rpmC (ABYF36_05895): large subunit ribosomal protein L29 [K02904]
- rplC (ABYF36_05855): large subunit ribosomal protein L3 [K02906]
- rpmD (ABYF36_05945): large subunit ribosomal protein L30 [K02907]
- rpmE (ABYF36_01695): large subunit ribosomal protein L31 [K02909]
- rpmF (ABYF36_07265): large subunit ribosomal protein L32 [K02911]
- rpmG (ABYF36_05735): large subunit ribosomal protein L33 [K02913]
- rpmH (ABYF36_04410): large subunit ribosomal protein L34 [K02914]
- rpmI (ABYF36_07605): large subunit ribosomal protein L35 [K02916]
- rpmJ (ABYF36_05975): large subunit ribosomal protein L36 [K02919]
- rplE (ABYF36_05915): large subunit ribosomal protein L5 [K02931]
- rplL (ABYF36_02700): large subunit ribosomal protein L7/L12 [K02935]
- rplI (ABYF36_04265): large subunit ribosomal protein L9 [K02939]
- rpsA (ABYF36_09140): small subunit ribosomal protein S1 [K02945]
- rpsK (ABYF36_05985): small subunit ribosomal protein S11 [K02948]
- rpsL (ABYF36_02685): small subunit ribosomal protein S12 [K02950]
- rpsM (ABYF36_05980): small subunit ribosomal protein S13 [K02952]
- rpsO (ABYF36_01100): small subunit ribosomal protein S15 [K02956]
- rpsP (ABYF36_00700): small subunit ribosomal protein S16 [K02959]
- rpsQ (ABYF36_05900): small subunit ribosomal protein S17 [K02961]
- rpsR (ABYF36_04270): small subunit ribosomal protein S18 [K02963]
- rpsS (ABYF36_05875): small subunit ribosomal protein S19 [K02965]
- rpsB (ABYF36_00620): small subunit ribosomal protein S2 [K02967]
- rpsC (ABYF36_05885): small subunit ribosomal protein S3 [K02982]
- rpsD (ABYF36_08540): small subunit ribosomal protein S4 [K02986]
- rpsE (ABYF36_05940): small subunit ribosomal protein S5 [K02988]
- rpsF (ABYF36_04280): small subunit ribosomal protein S6 [K02990]
- rpsG (ABYF36_02680): small subunit ribosomal protein S7 [K02992]
- rpsH (ABYF36_05925): small subunit ribosomal protein S8 [K02994]
- rpsI (ABYF36_06020): small subunit ribosomal protein S9 [K02996]
